MapMan bin: DNA damage response > mismatch repair (MMR)
Species: Oropetium thomaeum
Database: MapMan bin assignment (PLAZA 5.0)
Identifier: 14.7
Parent bin: DNA damage response
Child terms with annotated genes: DNA damage response > mismatch repair (MMR) > MSH2-x mismatch repair heterodimer components (4); DNA damage response > mismatch repair (MMR) > MLH1-PMS1 heterodimer (2)

DNA damage response > mismatch repair (MMR) > MSH2-x mismatch repair heterodimer components (4):
Ot_Chr3_g07306, Ot_Chr2_gn33114, Ot_Un91_g02123, Ot_Chr5_g14098

DNA damage response > mismatch repair (MMR) > MLH1-PMS1 heterodimer (2):
Ot_Chr1_g02620, Ot_Chr3_g07372
